Pathway: Taurine and hypotaurine metabolism - Bacteroides nordii
KEGG pathway bno00430
Organism: Bacteroides nordii (Prokaryotes > Bacteria > Bacteroidota > Bacteroides)
Projected from a reference pathway through KEGG orthologs, so not all of it need apply to this organism.
Class: Metabolism > Metabolism of other amino acids

Phosphate acetyltransferase-acetate kinase pathway, acetyl-CoA => acetate (module M00579, complete in this genome):
1. Acetyl-CoA <=> Acetyl phosphate. Acetyl-CoA + Orthophosphate <=> CoA + Acetyl phosphate (R00230, EC 2.3.1.8). Catalysed by phosphate acetyltransferase: pta (K8P02_20535).
2. Acetyl phosphate <=> Acetate. ATP + Acetate <=> ADP + Acetyl phosphate (R00315, EC 2.7.2.1). Catalysed by acetate kinase: K8P02_20540.

Further reactions:
* L-Cysteate => Taurine. L-Cysteate <=> Taurine + CO2 (R01682, EC 4.1.1.15). Catalysed by glutamate decarboxylase: K8P02_21135.
* L-Alanine <=> Pyruvate. L-Alanine + NAD+ + H2O <=> Pyruvate + Ammonia + NADH + H+ (R00396, EC 1.4.1.1). Catalysed by alanine dehydrogenase: ald (K8P02_11420).
* 3-Sulfino-L-alanine => Hypotaurine. 3-Sulfino-L-alanine <=> Hypotaurine + CO2 (R02466, EC 4.1.1.15). Catalysed by glutamate decarboxylase: K8P02_21135.

Modules complete in this genome:
* Phosphate acetyltransferase-acetate kinase pathway, acetyl-CoA => acetate (M00579)
